Organism: Nocardioides jejuensis. Proteins placed by automatic annotation (unreviewed entries).

Member: 3-hydroxyacyl-CoA dehydrogenase (EC 1.1.1.35). Genes: EPD65_08010 (A0A4R1CBJ4), EPD65_02040 (A0A4R1CIU2)
  a (3S)-3-hydroxyacyl-CoA + NAD(+) = a 3-oxoacyl-CoA + NADH + H(+) [RHEA:22432]

Pathway: fatty acid beta-oxidation (lipid metabolism) in Nocardioides jejuensis.
